Tricarboxylic acid cycle in Kocuria rosea subsp. polaris

Class: Carbohydrate metabolism. Proteins placed by automatic annotation (unreviewed entries).

Sub-pathway: succinyl-CoA from 2-oxoglutarate (dehydrogenase route)
Step 1 of 1: dihydrolipoyllysine-residue succinyltransferase (EC 2.3.1.61); oxoglutarate dehydrogenase (succinyl-transferring) (EC 1.2.4.2). Genes: kgd (GY22_10730, A0A0A6YC51)
  N(6)-[(R)-dihydrolipoyl]-L-lysyl-[protein] + succinyl-CoA = N(6)-[(R)-S(8)-succinyldihydrolipoyl]-L-lysyl-[protein] + CoA [RHEA:15213]
  N(6)-[(R)-lipoyl]-L-lysyl-[protein] + 2-oxoglutarate + H(+) = N(6)-[(R)-S(8)-succinyldihydrolipoyl]-L-lysyl-[protein] + CO2 [RHEA:12188]

Sub-pathway: succinate from succinyl-CoA (ligase route)
Step 1 of 1: succinate--CoA ligase (ADP-forming) (EC 6.2.1.5); succinate--CoA ligase (GDP-forming) (EC 6.2.1.4). Genes: sucC (GY22_09965, A0A0A6VST2), sucD (GY22_09970, A0A0A6VTX5)
  succinate + ATP + CoA = succinyl-CoA + ADP + phosphate [RHEA:17661]
  GTP + succinate + CoA = succinyl-CoA + GDP + phosphate [RHEA:22120]

Sub-pathway: fumarate from succinate (eukaryal route)
Step 1 of 1: succinate dehydrogenase (EC 1.3.5.1). Genes: GY22_10265 (A0A0A6VQU6)
  a quinone + succinate = fumarate + a quinol [RHEA:40523]

Sub-pathway: (S)-malate from fumarate
Step 1 of 1: fumarate hydratase (EC 4.2.1.2). Genes: aspA (GY22_10550, A0A0A6VU42)
  (S)-malate = fumarate + H2O [RHEA:12460]

Sub-pathway: oxaloacetate from (S)-malate (quinone route)
Step 1 of 1: malate dehydrogenase (quinone) (EC 1.1.5.4). Genes: mqo (GY22_13905, A0A0A6YBC7)
  (S)-malate + a quinone = a quinol + oxaloacetate [RHEA:46012]

Sub-pathway: isocitrate from oxaloacetate
Step 1 of 2: citrate synthase (unknown stereospecificity) (EC 2.3.3.16); citrate (Si)-synthase (EC 2.3.3.1). Genes: GY22_03730 (A0A0A6VYA6), gltA (GY22_11220, A0A0A6YCE3)
  oxaloacetate + acetyl-CoA + H2O = citrate + CoA + H(+) [RHEA:16845]
Step 2 of 2: aconitate hydratase (EC 4.2.1.3). Genes: acnA (GY22_03230, A0A0A6VWS6)
  citrate = D-threo-isocitrate [RHEA:10336]
